Organism: Lysinibacter cavernae. Proteins placed by automatic annotation (unreviewed entries).

Sub-pathway: IMP from 5-formamido-1-(5-phospho-D-ribosyl)imidazole-4-carboxamide
Step 1 of 1: IMP cyclohydrolase (EC 3.5.4.10); phosphoribosylaminoimidazolecarboxamide formyltransferase (EC 2.1.2.3). Genes: purH (FHX76_001715, A0A7X5R1L2)
  IMP + H2O = 5-formamido-1-(5-phospho-D-ribosyl)imidazole-4-carboxamide [RHEA:18445]
  (6R)-10-formyltetrahydrofolate + 5-amino-1-(5-phospho-beta-D-ribosyl)imidazole-4-carboxamide = 5-formamido-1-(5-phospho-D-ribosyl)imidazole-4-carboxamide + (6S)-5,6,7,8-tetrahydrofolate [RHEA:22192]

Sub-pathway: N(1)-(5-phospho-D-ribosyl)glycinamide from 5-phospho-alpha-D-ribose 1-diphosphate
Step 1 of 2: amidophosphoribosyltransferase (EC 2.4.2.14). Genes: purF (FHX76_001770, A0A7X5TUS4)
  5-phospho-beta-D-ribosylamine + L-glutamate + diphosphate = 5-phospho-alpha-D-ribose 1-diphosphate + L-glutamine + H2O [RHEA:14905]
Step 2 of 2: phosphoribosylamine--glycine ligase (EC 6.3.4.13). Genes: purD (FHX76_001773, A0A7X5TT91)
  5-phospho-beta-D-ribosylamine + glycine + ATP = N(1)-(5-phospho-beta-D-ribosyl)glycinamide + ADP + phosphate + H(+) [RHEA:17453]

Sub-pathway: N(2)-formyl-N(1)-(5-phospho-D-ribosyl)glycinamide from N(1)-(5-phospho-D-ribosyl)glycinamide (10-formyl THF route)
Step 1 of 1: phosphoribosylglycinamide formyltransferase 1 (EC 2.1.2.2). Genes: purN (FHX76_001716, A0A7X5R1G4)
  N(1)-(5-phospho-beta-D-ribosyl)glycinamide + (6R)-10-formyltetrahydrofolate = N(2)-formyl-N(1)-(5-phospho-beta-D-ribosyl)glycinamide + (6S)-5,6,7,8-tetrahydrofolate + H(+) [RHEA:15053]

Sub-pathway: 5-amino-1-(5-phospho-D-ribosyl)imidazole from N(2)-formyl-N(1)-(5-phospho-D-ribosyl)glycinamide
Step 1 of 2: phosphoribosylformylglycinamidine synthase (EC 6.3.5.3). Genes: purS (FHX76_001790, A0A7X5R1R5), purL (FHX76_001798, A0A7X5R209)
  N(2)-formyl-N(1)-(5-phospho-beta-D-ribosyl)glycinamide + L-glutamine + ATP + H2O = 2-formamido-N(1)-(5-O-phospho-beta-D-ribosyl)acetamidine + L-glutamate + ADP + phosphate + H(+) [RHEA:17129]
Step 1 of 2: phosphoribosylformylglycinamidine synthase (EC 6.3.5.3); glutaminase (EC 3.5.1.2). Genes: purQ (FHX76_001791, A0A7X5R1L3)
  N(2)-formyl-N(1)-(5-phospho-beta-D-ribosyl)glycinamide + L-glutamine + ATP + H2O = 2-formamido-N(1)-(5-O-phospho-beta-D-ribosyl)acetamidine + L-glutamate + ADP + phosphate + H(+) [RHEA:17129]
  L-glutamine + H2O = L-glutamate + NH4(+) [RHEA:15889]
Step 2 of 2: phosphoribosylformylglycinamidine cyclo-ligase (EC 6.3.3.1). Genes: purM (FHX76_001767, A0A7X5R1I1)
  2-formamido-N(1)-(5-O-phospho-beta-D-ribosyl)acetamidine + ATP = 5-amino-1-(5-phospho-beta-D-ribosyl)imidazole + ADP + phosphate + H(+) [RHEA:23032]

Sub-pathway: 5-amino-1-(5-phospho-D-ribosyl)imidazole-4-carboxylate from 5-amino-1-(5-phospho-D-ribosyl)imidazole (N5-CAIR route)
Step 1 of 2: 5-(carboxyamino)imidazole ribonucleotide synthase (EC 6.3.4.18). Genes: purK (FHX76_003037, A0A7X5R3Y3)
  5-amino-1-(5-phospho-beta-D-ribosyl)imidazole + hydrogencarbonate + ATP = 5-carboxyamino-1-(5-phospho-D-ribosyl)imidazole + ADP + phosphate + 2 H(+) [RHEA:19317]
Step 2 of 2: 5-(carboxyamino)imidazole ribonucleotide mutase (EC 5.4.99.18). Genes: purE (FHX76_003029, A0A7X5R3R1)
  5-carboxyamino-1-(5-phospho-D-ribosyl)imidazole + H(+) = 5-amino-1-(5-phospho-D-ribosyl)imidazole-4-carboxylate [RHEA:13193]

Sub-pathway: 5-amino-1-(5-phospho-D-ribosyl)imidazole-4-carboxamide from 5-amino-1-(5-phospho-D-ribosyl)imidazole-4-carboxylate
Step 1 of 2: phosphoribosylaminoimidazolesuccinocarboxamide synthase (EC 6.3.2.6). Genes: purC (FHX76_001785, A0A7X5TUS7)
  5-amino-1-(5-phospho-D-ribosyl)imidazole-4-carboxylate + L-aspartate + ATP = (2S)-2-[5-amino-1-(5-phospho-beta-D-ribosyl)imidazole-4-carboxamido]succinate + ADP + phosphate + 2 H(+) [RHEA:22628]
Step 2 of 2: adenylosuccinate lyase (EC 4.3.2.2). Genes: FHX76_002508 (A0A7X5R320)
  (2S)-2-[5-amino-1-(5-phospho-beta-D-ribosyl)imidazole-4-carboxamido]succinate = 5-amino-1-(5-phospho-beta-D-ribosyl)imidazole-4-carboxamide + fumarate [RHEA:23920]
  N(6)-(1,2-dicarboxyethyl)-AMP = fumarate + AMP [RHEA:16853]

Sub-pathway: formate from 10-formyl-5,6,7,8-tetrahydrofolate
Step 1 of 1: formyltetrahydrofolate deformylase (EC 3.5.1.10). Genes: purU (FHX76_001701, A0A7X5R1E9)
  (6R)-10-formyltetrahydrofolate + H2O = (6S)-5,6,7,8-tetrahydrofolate + formate + H(+) [RHEA:19833]

Pathway: IMP biosynthesis via de novo pathway (purine metabolism) in Lysinibacter cavernae.
